L-homocysteine biosynthesis in Streptomyces kanasensis

Class: Amino-acid biosynthesis. Proteins placed by automatic annotation (unreviewed entries).

Sub-pathway: L-homocysteine from S-adenosyl-L-homocysteine
Step 1 of 1: adenosylhomocysteinase (EC 3.13.2.1). Genes: ahcY (ATE80_18425, A0A100Y4D8)
  S-adenosyl-L-homocysteine + H2O = L-homocysteine + adenosine [RHEA:21708]
